MapMan bin: Phytohormone action > ethylene > perception and signal transduction > receptor protein (ETR/ERS)
Species: Hordeum vulgare
Database: MapMan bin assignment (PLAZA 5.0)
Identifier: 11.5.2.1
Parent bin: Phytohormone action > ethylene > perception and signal transduction

Genes assigned to this bin (8):
Horvu_MOREX_6H01G585000 Horvu_MOREX_2H01G002600 Horvu_MOREX_4H01G037500 Horvu_MOREX_1H01G148100 Horvu_MOREX_6H01G501800 Horvu_MOREX_6H01G441100 Horvu_MOREX_5H01G003400 Horvu_MOREX_5H01G713700
